RNA biosynthesis > transcriptional regulation > MYB  transcription factor superfamily
Digitaria exilis, MapMan bin assignment (PLAZA 5.0)

Identifier: 15.5.2
Parent bin: RNA biosynthesis > transcriptional regulation
Child terms with annotated genes: RNA biosynthesis > transcriptional regulation > MYB  transcription factor superfamily > transcription factor (MYB) (201); RNA biosynthesis > transcriptional regulation > MYB  transcription factor superfamily > transcription factor (MYB-related) (67); RNA biosynthesis > transcriptional regulation > MYB  transcription factor superfamily > transcription factor (GARP) (61); RNA biosynthesis > transcriptional regulation > MYB  transcription factor superfamily > transcription factor (REVEILLE) (20)

RNA biosynthesis > transcriptional regulation > MYB  transcription factor superfamily > transcription factor (MYB) (201):
Dexi7B01G0015440, Dexi5B01G0034040, Dexi2A01G0017110, Dexi9A01G0034170, Dexi3B01G0010830, Dexi9A01G0015640, Dexi3B01G0010410, Dexi1B01G0020320, Dexi5B01G0005420, Dexi8B01G0011350, Dexi5A01G0032160, Dexi8A01G0008970, Dexi5B01G0008700, Dexi3B01G0025460, DexiUA01G0016100, Dexi5A01G0024490, Dexi3B01G0032590, Dexi4A01G0009790, Dexi3A01G0023040, Dexi5B01G0005430, Dexi2B01G0012070, Dexi6B01G0012600, Dexi8A01G0015380, Dexi3B01G0009200, Dexi9A01G0010850,
Dexi7A01G0001850, Dexi2A01G0024170, Dexi1B01G0001030, Dexi5B01G0033080, Dexi5A01G0012680, Dexi2A01G0001040, DexiUA01G0012230, Dexi1B01G0022990, Dexi2A01G0034390, Dexi3A01G0031060, Dexi8B01G0001340, Dexi5B01G0021450, Dexi5B01G0017390, Dexi7A01G0013730, DexiUA01G0021870, Dexi6A01G0014310, Dexi3B01G0034280, Dexi6B01G0019600, Dexi1A01G0007080, Dexi1B01G0011180, Dexi7B01G0010370, Dexi3A01G0016140, Dexi5A01G0025480, Dexi9A01G0019240, Dexi3B01G0004520,
Dexi2B01G0022860, Dexi5A01G0021370, Dexi5B01G0013000, Dexi5A01G0012660, Dexi2A01G0033960, Dexi8B01G0016280, Dexi9A01G0007130, Dexi3A01G0004480, Dexi3A01G0017530, Dexi5A01G0032620, Dexi3A01G0009050, Dexi9B01G0017080, Dexi1A01G0026510, DexiUA01G0018660, Dexi7A01G0008880, Dexi4B01G0020330, Dexi6A01G0018430, Dexi2B01G0016050, Dexi5A01G0021360, Dexi6B01G0012680, Dexi7A01G0009490, Dexi3A01G0001440, Dexi1A01G0001110, Dexi6B01G0017140, Dexi5B01G0023900,
Dexi4A01G0010640, Dexi7A01G0014560, Dexi9B01G0033240, Dexi3A01G0032500, Dexi1A01G0023950, Dexi7A01G0017340, Dexi1A01G0027020, Dexi5A01G0008190, Dexi3A01G0010670, Dexi1A01G0011750, Dexi8A01G0012530, Dexi1B01G0028440, Dexi9B01G0036330, Dexi9A01G0047480, Dexi8B01G0004600, Dexi9B01G0020100, Dexi5A01G0012670, Dexi3A01G0033260, Dexi4A01G0020920, Dexi1B01G0026680, Dexi6A01G0020520, Dexi3B01G0001570, Dexi4A01G0007350, Dexi7A01G0012070, Dexi9A01G0038050,
Dexi9B01G0046830, Dexi2B01G0033100, Dexi9B01G0006830, Dexi5B01G0024700, Dexi6B01G0012810, Dexi6A01G0020610, Dexi6A01G0003790, Dexi3B01G0004510, Dexi4A01G0014730, Dexi3A01G0004470, Dexi6B01G0015360, Dexi8B01G0016020, Dexi5B01G0014380, Dexi4B01G0007680, Dexi1A01G0020830, Dexi1B01G0006800, Dexi2B01G0032800, Dexi6B01G0008200, Dexi4B01G0008990, Dexi8A01G0001460, Dexi1B01G0019280, Dexi5B01G0032320, DexiUA01G0004330, DexiUA01G0000520, Dexi6A01G0009450,
Dexi5B01G0021440, Dexi6A01G0014000, Dexi5B01G0025070, Dexi5A01G0004830, Dexi9A01G0005140, DexiUA01G0000800, Dexi5A01G0004840, Dexi7A01G0012690, Dexi3A01G0032770, Dexi5A01G0014220, Dexi1A01G0020610, Dexi5B01G0025740, Dexi2B01G0016480, Dexi7B01G0018000, Dexi5A01G0012650, Dexi2A01G0017100, Dexi4B01G0000740, Dexi2B01G0025900, Dexi5B01G0003450, Dexi5B01G0012980, Dexi9A01G0015650, Dexi9B01G0018750, Dexi9B01G0036980, Dexi5A01G0024850, Dexi5B01G0012990,
Dexi8A01G0018030, Dexi7A01G0013710, Dexi5A01G0030280, Dexi2A01G0027270, Dexi9B01G0012840, Dexi2B01G0017070, Dexi2A01G0012880, Dexi3B01G0034050, Dexi7B01G0014520, Dexi7B01G0002570, Dexi5A01G0017050, Dexi6A01G0014420, Dexi5A01G0013610, Dexi1B01G0025290, Dexi5B01G0030590, Dexi8A01G0000980, Dexi5A01G0023670, Dexi9B01G0032940, Dexi6B01G0012310, Dexi9B01G0004890, Dexi2B01G0016040, Dexi5A01G0032930, Dexi3B01G0016450, Dexi2A01G0012700, Dexi4B01G0010960,
Dexi3A01G0009080, Dexi2A01G0034050, Dexi3B01G0009180, Dexi4A01G0016870, Dexi3B01G0023770, Dexi8B01G0007850, Dexi6A01G0014510, Dexi5A01G0024230, Dexi9A01G0020540, Dexi9A01G0034490, Dexi5A01G0003410, Dexi9B01G0010400, Dexi4A01G0000640, Dexi2A01G0018170, Dexi1B01G0019480, Dexi4B01G0016670, Dexi9A01G0037480, Dexi7B01G0014540, Dexi9A01G0017380, Dexi8A01G0005470, Dexi3B01G0017970, Dexi2A01G0017460, Dexi2B01G0011890, Dexi3A01G0010230, Dexi7B01G0012740,
Dexi4B01G0014730

RNA biosynthesis > transcriptional regulation > MYB  transcription factor superfamily > transcription factor (MYB-related) (67):
Dexi9B01G0040270, Dexi2B01G0013990, Dexi5A01G0004050, Dexi5A01G0033330, Dexi6B01G0003560, Dexi3B01G0014060, Dexi7B01G0023710, Dexi3B01G0015840, Dexi1B01G0015550, Dexi4A01G0010940, Dexi3A01G0010980, Dexi9B01G0040790, Dexi9A01G0028820, Dexi6B01G0004480, Dexi4B01G0017390, Dexi5A01G0003570, Dexi2B01G0024130, Dexi3B01G0016530, Dexi5A01G0003380, Dexi3B01G0011090, Dexi3B01G0015060, Dexi9B01G0000490, Dexi2A01G0003810, Dexi5B01G0033500, Dexi9A01G0041160,
Dexi5B01G0032970, Dexi3B01G0011100, Dexi4B01G0011200, Dexi4A01G0017760, Dexi3B01G0023210, Dexi3A01G0015590, Dexi5B01G0007470, Dexi3A01G0015580, Dexi3B01G0011120, Dexi3B01G0011150, Dexi9A01G0041620, Dexi9B01G0027700, Dexi3B01G0015830, Dexi2A01G0025520, Dexi7A01G0022980, Dexi5A01G0016480, Dexi5A01G0007030, Dexi3A01G0012530, Dexi5A01G0032870, Dexi1B01G0014020, Dexi5A01G0021300, Dexi3B01G0022960, Dexi2A01G0014970, Dexi5B01G0016780, Dexi3A01G0022500,
Dexi6A01G0003590, Dexi1A01G0014960, Dexi3A01G0014860, Dexi9A01G0000560, Dexi5B01G0003600, Dexi3A01G0013810, Dexi4A01G0005470, Dexi5B01G0019570, Dexi3B01G0012690, Dexi5A01G0019300, Dexi6A01G0003770, Dexi6A01G0004840, Dexi5B01G0003430, Dexi6B01G0003410, Dexi5B01G0004130, Dexi4B01G0005370, Dexi1A01G0016620

RNA biosynthesis > transcriptional regulation > MYB  transcription factor superfamily > transcription factor (GARP) (61):
- Dexi1A01G0005940
- Dexi1A01G0006520
- Dexi1A01G0012190
- Dexi1A01G0023010
- Dexi1A01G0024070
- Dexi1A01G0024270
- Dexi1A01G0031160
- Dexi1B01G0005630
- Dexi1B01G0011810
- Dexi1B01G0011820
- Dexi1B01G0023110
- Dexi1B01G0023310
- Dexi1B01G0030150
- Dexi2A01G0001300
- Dexi2A01G0011150
- Dexi2A01G0014510
- Dexi2A01G0016880
- Dexi2B01G0001250
- Dexi2B01G0010500
- Dexi2B01G0013490
- Dexi2B01G0013500
- Dexi2B01G0015850
- Dexi3A01G0020330
- Dexi3A01G0020550
- Dexi3A01G0033850
- Dexi3A01G0033960
- Dexi3B01G0020840
- Dexi3B01G0021080
- Dexi3B01G0035480
- Dexi3B01G0035690
- Dexi4A01G0014800
- Dexi4A01G0019980
- Dexi4A01G0020460
- Dexi4A01G0022770
- Dexi4B01G0019510
- Dexi4B01G0019890
- Dexi4B01G0022250
- Dexi5A01G0000330
- Dexi5A01G0004610
- Dexi5B01G0000320
- Dexi5B01G0004780
- Dexi6A01G0004920
- Dexi6A01G0011520
- Dexi6A01G0014440
- Dexi6B01G0004560
- Dexi6B01G0009600
- Dexi6B01G0009780
- Dexi6B01G0012690
- Dexi7A01G0017750
- Dexi7B01G0012990
- Dexi7B01G0016480
- Dexi7B01G0018390
- Dexi7B01G0022810
- Dexi9A01G0007420
- Dexi9A01G0007540
- Dexi9A01G0016070
- Dexi9A01G0037060
- Dexi9A01G0048190
- Dexi9B01G0007090
- Dexi9B01G0007210
- Dexi9B01G0035890

RNA biosynthesis > transcriptional regulation > MYB  transcription factor superfamily > transcription factor (REVEILLE) (20):
- Dexi1A01G0023310
- Dexi1A01G0023470
- Dexi1B01G0022310
- Dexi1B01G0022500
- Dexi3A01G0012530
- Dexi3B01G0012690
- Dexi4A01G0020420
- Dexi4A01G0024400
- Dexi4B01G0019840
- Dexi4B01G0023710
- Dexi5A01G0004930
- Dexi5B01G0006310
- Dexi6A01G0004710
- Dexi6B01G0004370
- Dexi7A01G0016770
- Dexi7B01G0017410
- Dexi9A01G0010930
- Dexi9A01G0010940
- Dexi9B01G0010450
- Dexi9B01G0010460
